FAD biosynthesis in Pyxidicoccus fallax

Class: Cofactor biosynthesis. Proteins placed by automatic annotation (unreviewed entries).

Sub-pathway: FAD from FMN
Step 1 of 1: FAD synthase (EC 2.7.7.2); riboflavin kinase (EC 2.7.1.26). Genes: HG543_50100 (A0A848LZD0)
  FMN + ATP + H(+) = FAD + diphosphate [RHEA:17237]
  riboflavin + ATP = FMN + ADP + H(+) [RHEA:14357]
